# Protein homeostasis > ubiquitin-proteasome system > ubiquitin-fold protein conjugation > Cullin-based ubiquitylation complexes > SKP1-CUL1-FBX (SCF) E3 ubiquitin ligase complexes > F-BOX substrate adaptor activities > substrate adaptor (EDL)

Organism: Glycine max
Source: MapMan bin assignment (PLAZA 5.0)

Genes assigned to this bin (4):
- LOC100800758 (EID1-like F-box protein 2-like)
- LOC100775676 (EID1-like F-box protein 2-like)
- LOC100788463 (EID1-like F-box protein 2)
- LOC100812977 (EID1-like F-box protein 2-like)

Identifier: 19.2.2.8.1.4.2
Parent bin: Protein homeostasis > ubiquitin-proteasome system > ubiquitin-fold protein conjugation > Cullin-based ubiquitylation complexes > SKP1-CUL1-FBX (SCF) E3 ubiquitin ligase complexes > F-BOX substrate adaptor activities
